Organism: Calidris pygmaea. Proteins placed by automatic annotation (unreviewed entries).

Sub-pathway: D-glyceraldehyde 3-phosphate and acetaldehyde from 2-deoxy-alpha-D-ribose 1-phosphate
Step 2 of 2: deoxyribose-phosphate aldolase (EC 4.1.2.4). Genes: ENSCPGG00000006508.1 (A0A8C3JKB8)
  2-deoxy-D-ribose 5-phosphate = D-glyceraldehyde 3-phosphate + acetaldehyde [RHEA:12821]

Pathway: 2-deoxy-D-ribose 1-phosphate degradation (carbohydrate degradation) in Calidris pygmaea.
